Pentose phosphate pathway in Paradesulfovibrio bizertensis SY-1

Genome GCF_021391355.1 (Thermodesulfobacteriota); 6 of 8 orthologous groups present.

- Zwf, Glucose-6-phosphate dehydrogenase (COG0364; EC 1.1.1.49): LWC08_RS11555 (WP_233813279.1, 572 aa)
- Pgl, 6-phosphogluconolactonase (COG0363; EC 3.1.1.31): LWC08_RS03230 (WP_078685978.1, 244 aa)
- Rpe, Ribulose-5-phosphate 3-epimerase (COG0036; EC 5.1.3.1): LWC08_RS08460 (WP_078684375.1, 222 aa)
- RpiB, Ribose 5-phosphate isomerase B (COG0698; EC 5.3.1.6): LWC08_RS05425 (WP_078684980.1, 146 aa)
- TktA, Transketolase (COG0021; EC 2.2.1.1): LWC08_RS05430 (WP_233814945.1, 659 aa)
- TalB, Transaldolase (COG0176; EC 2.2.1.2): LWC08_RS04760 (WP_233814792.1, 215 aa)
Not found in this genome: Gnd (COG0362), RpiA (COG0120)
